# Valine, leucine and isoleucine degradation - Ruania suaedae
KEGG pathway rsua00280
Organism: Ruania suaedae (Prokaryotes > Bacteria > Actinomycetota > Ruania)
The steps and any description are KEGG's general ones. This genome's genes are matched to them by orthology.
Class: Metabolism > Amino acid metabolism

## Reactions
- L-Leucine <=> 4-Methyl-2-oxopentanoate. L-Leucine + 2-Oxoglutarate <=> 4-Methyl-2-oxopentanoate + L-Glutamate (R01090, EC 2.6.1.42). Catalysed by branched-chain amino acid aminotransferase: LQF12_11025, LQF12_11030.
- 4-Methyl-2-oxopentanoate + Thiamin diphosphate => 3-Methyl-1-hydroxybutyl-ThPP. 4-Methyl-2-oxopentanoate + Thiamin diphosphate <=> 3-Methyl-1-hydroxybutyl-ThPP + CO2 (R07601, EC 1.2.4.4). Catalysed by 2-oxoisovalerate dehydrogenase E1 component subunit alpha: pdhA (LQF12_15350); 2-oxoisovalerate dehydrogenase E1 component subunit beta: LQF12_15345.
- 3-Methyl-1-hydroxybutyl-ThPP + Enzyme N6-(lipoyl)lysine <=> [Dihydrolipoyllysine-residue (2-methylpropanoyl)transferase] S-(3-methylbutanoyl)dihydrolipoyllysine + Thiamin diphosphate (R07602, EC 1.2.4.4). Catalysed by 2-oxoisovalerate dehydrogenase E1 component subunit alpha: pdhA; 2-oxoisovalerate dehydrogenase E1 component subunit beta: LQF12_15345.
- [Dihydrolipoyllysine-residue (2-methylpropanoyl)transferase] S-(3-methylbutanoyl)dihydrolipoyllysine => 3-Methylbutanoyl-CoA + Enzyme N6-(dihydrolipoyl)lysine. 3-Methylbutanoyl-CoA + Enzyme N6-(dihydrolipoyl)lysine <=> CoA + [Dihydrolipoyllysine-residue (2-methylpropanoyl)transferase] S-(3-methylbutanoyl)dihydrolipoyllysine (R04097, EC 2.3.1.168). Catalysed by 2-oxoisovalerate dehydrogenase E2 component (dihydrolipoyl transacylase): LQF12_15340.
- Enzyme N6-(dihydrolipoyl)lysine => Enzyme N6-(lipoyl)lysine. Enzyme N6-(dihydrolipoyl)lysine + NAD+ <=> Enzyme N6-(lipoyl)lysine + NADH + H+ (R07618, EC 1.8.1.4). Catalysed by dihydrolipoyl dehydrogenase: lpdA (LQF12_15855), lpdA (LQF12_08955).
- Propanoyl-CoA => (S)-Methylmalonyl-CoA. ATP + Propanoyl-CoA + HCO3- <=> ADP + Orthophosphate + (S)-Methylmalonyl-CoA (R01859, EC 6.4.1.3). Catalysed by acetyl-CoA/propionyl-CoA/long-chain acyl-CoA carboxylase, biotin carboxylase, biotin carboxyl carrier protein: LQF12_12275; propionyl-CoA/long-chain acyl-CoA carboxylase carboxyl transferase subunit: LQF12_12250.
- 3-Methyl-2-oxobutanoic acid + Thiamin diphosphate => 2-Methyl-1-hydroxypropyl-ThPP. 3-Methyl-2-oxobutanoic acid + Thiamin diphosphate <=> 2-Methyl-1-hydroxypropyl-ThPP + CO2 (R07599, EC 1.2.4.4). Catalysed by 2-oxoisovalerate dehydrogenase E1 component subunit alpha: pdhA; 2-oxoisovalerate dehydrogenase E1 component subunit beta: LQF12_15345.
- 2-Methyl-1-hydroxypropyl-ThPP + Enzyme N6-(lipoyl)lysine <=> [Dihydrolipoyllysine-residue (2-methylpropanoyl)transferase] S-(2-methylpropanoyl)dihydrolipoyllysine + Thiamin diphosphate (R07600, EC 1.2.4.4). Catalysed by 2-oxoisovalerate dehydrogenase E1 component subunit alpha: pdhA; 2-oxoisovalerate dehydrogenase E1 component subunit beta: LQF12_15345.
- (S)-3-Methyl-2-oxopentanoic acid + Thiamin diphosphate => 2-Methyl-1-hydroxybutyl-ThPP. (S)-3-Methyl-2-oxopentanoic acid + Thiamin diphosphate <=> 2-Methyl-1-hydroxybutyl-ThPP + CO2 (R07603, EC 1.2.4.4). Catalysed by 2-oxoisovalerate dehydrogenase E1 component subunit alpha: pdhA; 2-oxoisovalerate dehydrogenase E1 component subunit beta: LQF12_15345.
- Enzyme N6-(lipoyl)lysine + 2-Methyl-1-hydroxybutyl-ThPP => [Dihydrolipoyllysine-residue (2-methylpropanoyl)transferase] S-(2-methylbutanoyl)dihydrolipoyllysine + Thiamin diphosphate. 2-Methyl-1-hydroxybutyl-ThPP + Enzyme N6-(lipoyl)lysine <=> [Dihydrolipoyllysine-residue (2-methylpropanoyl)transferase] S-(2-methylbutanoyl)dihydrolipoyllysine + Thiamin diphosphate (R07604, EC 1.2.4.4). Catalysed by 2-oxoisovalerate dehydrogenase E1 component subunit alpha: pdhA; 2-oxoisovalerate dehydrogenase E1 component subunit beta: LQF12_15345.
- [Dihydrolipoyllysine-residue (2-methylpropanoyl)transferase] S-(2-methylbutanoyl)dihydrolipoyllysine => (S)-2-Methylbutanoyl-CoA + Enzyme N6-(dihydrolipoyl)lysine. (S)-2-Methylbutanoyl-CoA + Enzyme N6-(dihydrolipoyl)lysine <=> CoA + [Dihydrolipoyllysine-residue (2-methylpropanoyl)transferase] S-(2-methylbutanoyl)dihydrolipoyllysine (R03174, EC 2.3.1.168). Catalysed by 2-oxoisovalerate dehydrogenase E2 component (dihydrolipoyl transacylase): LQF12_15340.
- 2-Methylacetoacetyl-CoA => Propanoyl-CoA + Acetyl-CoA. Propanoyl-CoA + Acetyl-CoA <=> CoA + 2-Methylacetoacetyl-CoA (R00927, EC 2.3.1.16). Catalysed by acetyl-CoA acyltransferase: LQF12_08645.
- Acetyl-CoA <=> Acetoacetyl-CoA. 2 Acetyl-CoA <=> CoA + Acetoacetyl-CoA (R00238, EC 2.3.1.16, 2.3.1.9). Catalysed by acetyl-CoA C-acetyltransferase: LQF12_14400; acetyl-CoA acyltransferase: LQF12_08645.
- [Dihydrolipoyllysine-residue (2-methylpropanoyl)transferase] S-(2-methylpropanoyl)dihydrolipoyllysine => 2-Methylpropanoyl-CoA + Enzyme N6-(dihydrolipoyl)lysine. 2-Methylpropanoyl-CoA + Enzyme N6-(dihydrolipoyl)lysine <=> CoA + [Dihydrolipoyllysine-residue (2-methylpropanoyl)transferase] S-(2-methylpropanoyl)dihydrolipoyllysine (R02662, EC 2.3.1.168). Catalysed by 2-oxoisovalerate dehydrogenase E2 component (dihydrolipoyl transacylase): LQF12_15340.
- (S)-Methylmalonate semialdehyde => Methylmalonate. (S)-Methylmalonate semialdehyde + NAD+ + H2O <=> Methylmalonate + NADH + H+ (R03869, EC 1.2.1.3). Catalysed by aldehyde dehydrogenase (NAD+): LQF12_04710.
- L-Valine <=> 3-Methyl-2-oxobutanoic acid. L-Valine + 2-Oxoglutarate <=> 3-Methyl-2-oxobutanoic acid + L-Glutamate (R01214, EC 2.6.1.42). Catalysed by branched-chain amino acid aminotransferase: LQF12_11025, LQF12_11030.
- 2-Methyl-3-oxopropanoate => Propanoyl-CoA. 2-Methyl-3-oxopropanoate + CoA + NAD+ <=> Propanoyl-CoA + CO2 + NADH + H+ (R00922, EC 1.2.1.27). Catalysed by malonate-semialdehyde dehydrogenase (acetylating) / methylmalonate-semialdehyde dehydrogenase: LQF12_05965.
- L-Isoleucine <=> (S)-3-Methyl-2-oxopentanoic acid. L-Isoleucine + 2-Oxoglutarate <=> (S)-3-Methyl-2-oxopentanoic acid + L-Glutamate (R02199, EC 2.6.1.42). Catalysed by branched-chain amino acid aminotransferase: LQF12_11025, LQF12_11030.
